L-tryptophan biosynthesis in Mycena chlorophos

Class: Amino-acid biosynthesis. Proteins placed by automatic annotation (unreviewed entries).

Sub-pathway: L-tryptophan from chorismate
Step 4 of 5: indole-3-glycerol-phosphate synthase (EC 4.1.1.48); phosphoribosylanthranilate isomerase (EC 5.3.1.24); anthranilate synthase (EC 4.1.3.27). Genes: HMN09_01031800 (A0A8H6W3N4)
  1-(2-carboxyphenylamino)-1-deoxy-D-ribulose 5-phosphate + H(+) = (1S,2R)-1-C-(indol-3-yl)glycerol 3-phosphate + CO2 + H2O [RHEA:23476]
  N-(5-phospho-beta-D-ribosyl)anthranilate = 1-(2-carboxyphenylamino)-1-deoxy-D-ribulose 5-phosphate [RHEA:21540]
  chorismate + L-glutamine = anthranilate + pyruvate + L-glutamate + H(+) [RHEA:21732]
Step 5 of 5: tryptophan synthase (EC 4.2.1.20). Genes: HMN09_00040900 (A0A8H6TT62), HMN09_00048400 (A0A8H6WMJ5)
  (1S,2R)-1-C-(indol-3-yl)glycerol 3-phosphate + L-serine = D-glyceraldehyde 3-phosphate + L-tryptophan + H2O [RHEA:10532]

Not placed at a step:
Other members. Genes: HMN09_00063000 (A0A8H6TT40)
